Organism: Mesorhizobium erdmanii. Proteins placed by automatic annotation (unreviewed entries).

Member: molybdopterin synthase (EC 2.8.1.12). Genes: EB233_23535 (A0A6M7UQ12)
  2 [molybdopterin-synthase sulfur-carrier protein]-C-terminal-Gly-aminoethanethioate + cyclic pyranopterin phosphate + H2O = molybdopterin + 2 [molybdopterin-synthase sulfur-carrier protein]-C-terminal Gly-Gly + 2 H(+) [RHEA:26333]
Member: molybdopterin molybdotransferase (EC 2.10.1.1). Genes: EB233_19460 (A0A6M7UJR3)
  adenylyl-molybdopterin + molybdate = Mo-molybdopterin + AMP + H(+) [RHEA:35047]
Member: GTP 3',8-cyclase (EC 4.1.99.22). Genes: moaA (EB233_19735, A0A6M7UN61)
  GTP + AH2 + S-adenosyl-L-methionine = (8S)-3',8-cyclo-7,8-dihydroguanosine 5'-triphosphate + 5'-deoxyadenosine + L-methionine + A + H(+) [RHEA:49576]
Member: cyclic pyranopterin monophosphate synthase (EC 4.6.1.17). Genes: moaC (EB233_19465, A0A6M7UJV4)
  (8S)-3',8-cyclo-7,8-dihydroguanosine 5'-triphosphate = cyclic pyranopterin phosphate + diphosphate [RHEA:49580]
Other members. Genes: moaB (EB233_25360, A0A6M7UNG8)

Pathway: molybdopterin biosynthesis (cofactor biosynthesis) in Mesorhizobium erdmanii.
